Organism: Lactuca sativa
Source: LettuceCyc enzyme list, placed on PMN pathways by enzyme name (computationally predicted pathway/genome database)

Steps:
1. sucrose + UDP + H+ => UDP-α-D-glucose + β-D-fructofuranose (EC 2.4.1.13)
   enzyme: sucrose synthase, encoded by LSAT_1_V5_GN_2_71841, LSAT_1_V5_GN_5_138920, LSAT_1_V5_GN_5_119340, LSAT_1_V5_GN_5_138880, LSAT_1_V5_GN_5_190260, LSAT_1_V5_GN_6_14301, LSAT_1_V5_GN_7_57640, LSAT_1_V5_GN_1_40161, LSAT_1_V5_GN_8_163801, LSAT_1_V5_GN_8_19680
2. UDP-α-D-glucose + diphosphate <=> α-D-glucopyranose 1-phosphate + UTP + H+ (EC 2.7.7.64, 2.7.7.9)
   no enzyme is linked to this step in the database
3. α-D-glucopyranose 1-phosphate <=> D-glucopyranose 6-phosphate (EC 5.4.2.2)
   enzyme: phosphoglucomutase, encoded by LSAT_1_V5_GN_7_52361, LSAT_1_V5_GN_4_13360, LSAT_1_V5_GN_3_55461, LSAT_1_V5_GN_9_52960, LSAT_1_V5_GN_2_112341
4. α-D-glucose 6-phosphate <=> β-D-fructofuranose 6-phosphate (EC 5.3.1.9)
   enzyme: glucose-6-phosphate isomerase, encoded by LSAT_1_V5_GN_4_93160, LSAT_1_V5_GN_9_74041, LSAT_1_V5_GN_4_119160, LSAT_1_V5_GN_2_125261
5. β-D-fructofuranose + ATP => H+ + β-D-fructofuranose 6-phosphate + ADP (EC 2.7.1.4)
   enzyme: fructokinase, encoded by LSAT_1_V5_GN_2_10161, LSAT_1_V5_GN_2_85360, LSAT_1_V5_GN_2_109360, LSAT_1_V5_GN_4_7721, LSAT_1_V5_GN_4_132241, LSAT_1_V5_GN_4_96461, LSAT_1_V5_GN_5_154220, LSAT_1_V5_GN_5_37180, LSAT_1_V5_GN_6_109880, LSAT_1_V5_GN_6_26160, LSAT_1_V5_GN_6_26800, LSAT_1_V5_GN_1_77921, LSAT_1_V5_GN_1_118500, LSAT_1_V5_GN_1_110460, LSAT_1_V5_GN_3_84241, LSAT_1_V5_GN_3_53720, LSAT_1_V5_GN_9_25101, LSAT_1_V5_GN_9_9520, LSAT_1_V5_GN_9_52921, LSAT_1_V5_GN_9_42281, LSAT_1_V5_GN_8_84721, LSAT_1_V5_GN_2_130100, LSAT_1_V5_GN_2_79920, LSAT_1_V5_GN_4_37361
   follows step 1

Genes (43): LSAT_1_V5_GN_2_71841, LSAT_1_V5_GN_5_138920, LSAT_1_V5_GN_5_119340, LSAT_1_V5_GN_5_138880, LSAT_1_V5_GN_5_190260, LSAT_1_V5_GN_6_14301, LSAT_1_V5_GN_7_57640, LSAT_1_V5_GN_1_40161, LSAT_1_V5_GN_8_163801, LSAT_1_V5_GN_8_19680, LSAT_1_V5_GN_7_52361, LSAT_1_V5_GN_4_13360, LSAT_1_V5_GN_3_55461, LSAT_1_V5_GN_9_52960, LSAT_1_V5_GN_2_112341, LSAT_1_V5_GN_4_93160, LSAT_1_V5_GN_9_74041, LSAT_1_V5_GN_4_119160, LSAT_1_V5_GN_2_125261, LSAT_1_V5_GN_2_10161, LSAT_1_V5_GN_2_85360, LSAT_1_V5_GN_2_109360, LSAT_1_V5_GN_4_7721, LSAT_1_V5_GN_4_132241, LSAT_1_V5_GN_4_96461, LSAT_1_V5_GN_5_154220, LSAT_1_V5_GN_5_37180, LSAT_1_V5_GN_6_109880, LSAT_1_V5_GN_6_26160, LSAT_1_V5_GN_6_26800, LSAT_1_V5_GN_1_77921, LSAT_1_V5_GN_1_118500, LSAT_1_V5_GN_1_110460, LSAT_1_V5_GN_3_84241, LSAT_1_V5_GN_3_53720, LSAT_1_V5_GN_9_25101, LSAT_1_V5_GN_9_9520, LSAT_1_V5_GN_9_52921, LSAT_1_V5_GN_9_42281, LSAT_1_V5_GN_8_84721, LSAT_1_V5_GN_2_130100, LSAT_1_V5_GN_2_79920, LSAT_1_V5_GN_4_37361

This is the pathway sucrose degradation II (sucrose synthase)

Identifier: PWY-3801
Pathway class: Sucrose Degradation
Linked pathways: β-D-fructofuranose 6-phosphate -> glycolysis II (from fructose 6-phosphate)
Expected taxonomic range: Cyanobacteriota; Viridiplantae
Evidence in the reference record: experimental

Summary (from the reference record of this pathway):
Oxygen deprivation is a primary stress in plants subjected to flooding. Under low oxygen tensions, plants modify several aspects of their metabolism, in particular by shifting from respiratory to fermentative energy production. Increased activity of the ethanol fermentation pathway from pyruvate allows reoxidation of NADH produced in glycolysis, thus enabling the plant to generate ATP independent of oxidative phosphorylation [PMID 11787018]. Anaerobic treatment of maize seedling was shown to drastically alter the profile of total protein synthesis. In an anaerobic environment 20 proteins, which account for more than 70% of the total translation, are selectively synthesized [PMID 7418006]. Most of the anaerobic proteins identified were found to be enzymes of glycolysis or sugar-phosphate metabolism: sucrose synthase, aldolase, pyruvate decarboxylase, enolase, glucose-6-phosphate isomerase, glyceraldehyde-3-phosphate dehydrogenase, alcohol dehydrogenase [PMID 12509333]. Under anaerobic conditions, sucrose is mobilized from several other pathways to enter glycolysis via its conversion to glucose and fructose. Whereas in an aerobic environment the end-product of glycolysis: pyruvate, is metabolized into acetyl-CoA and carbon dioxide, under anaerobic conditions, pyruvate is metabolized to form either lactate or ethanol. Evidence suggests that the reduction of pyruvate to lactate by lactate dehydrogenase is a minor pathway. Indeed, the lowering of pH concomitant to lactate accumulation is likely to switch off lactate production whilst activating pyruvate decarboxylase involved in the conversion of pyruvate to acetaldehyde, in turn metabolized to ethanol by alcohol dehydrogenase.
